A KEGG organism pathway
Organism: Lysinibacter sp. HNR (Prokaryotes > Bacteria > Actinomycetota > Lysinibacter)
The steps and any description are KEGG's general ones. This genome's genes are matched to them by orthology.
Only part of this genome's gene assignments is listed here.

Interactions and regulation (reference wiring, genes placed by orthology):
  Key: -> activation, -| inhibition, => induced expression, =| repressed expression, --- binding, -+- dissociation, ..> indirect effect, -/- lost interaction, ... state change.
  FrondiHNR_05875 [iscS] -> FrondiHNR_03375 [TST]/FrondiHNR_07425 [TST]
  FrondiHNR_05875 [iscS] -> FrondiHNR_08155 [moeZR]

Genes:
  mnmA (FrondiHNR_05880): tRNA 2-thiouridine(34) synthase MnmA [K00566; EC 2.8.1.13]
  FrondiHNR_03375: rhodanese-like domain-containing protein [K01011; EC 2.8.1.1, 2.8.1.2]
  FrondiHNR_07425: sulfurtransferase [K01011; EC 2.8.1.1, 2.8.1.2]
  thiS (FrondiHNR_08165): sulfur carrier protein [K03154]
  FrondiHNR_08850: molybdenum cofactor biosynthesis protein MoaE [K03635; EC 2.8.1.12]
  moaC (FrondiHNR_08825): cyclic pyranopterin monophosphate synthase MoaC [K03637; EC 4.6.1.17]
  moaA (FrondiHNR_08845): GTP 3',8-cyclase MoaA [K03639; EC 4.1.99.22]
  FrondiHNR_05875: cysteine desulfurase family protein [K04487; EC 2.8.1.7]
  FrondiHNR_08155: ThiF family adenylyltransferase [K21147; EC 2.7.7.80, 2.7.7.-, 2.8.1.11, 2.8.1.-]

This pathway is Sulfur relay system - Lysinibacter sp. HNR.
KEGG pathway lyh04122
Class: Genetic Information Processing > Folding, sorting and degradation
